Cell Envelope Biosynthesis in Moraxella ovis 199 55
Subsystem of EMBL GEMs Moraxella ovis 199 55, a genome-scale metabolic model of Moraxella ovis 199 55. It holds 110 reactions and 30 genes.
The model file names no subsystems; reactions are grouped by the subsystem or pathway that their identifiers have in BiGG, VMH, KEGG or MetaCyc, so a group may be only a fragment of its pathway.

1. 3-oxoacyl-[acyl-carrier-protein] reductase (n-C4:0) (3OAR40), EC 1.1.1.100
   Acetoacetyl-ACP + H+ + NADPH ⇌ (3R)-3-Hydroxyacyl-[acyl-carrier protein] + NADP+  (cytosol)
   Genes: WP_063514432.1 or WP_063514547.1

2. 3-hydroxyacyl-[acyl-carrier-protein] dehydratase (n-C4:0) (3HAD40), EC 4.2.1.58
   (3R)-3-Hydroxyacyl-[acyl-carrier protein] → But-2-enoyl-[acyl-carrier protein] + H2O  (cytosol)
   Genes: WP_063513878.1

3. Enoyl-[acyl-carrier-protein] reductase (NADH) (n-C4:0) (EAR40x), EC 2.3.1.-
   But-2-enoyl-[acyl-carrier protein] + H+ + NADH → Butyryl-ACP (n-C4:0ACP) + NAD+  (cytosol)
   Genes: WP_063513862.1

4. 3-oxoacyl-[acyl-carrier-protein] synthase (n-C6:0) (3OAS60), EC 2.3.1.86
   Butyryl-ACP (n-C4:0ACP) + H+ + Malonyl-[acyl-carrier protein] → 3-Oxohexanoyl-[acyl-carrier protein] + Acyl carrier protein + CO2  (cytosol)
   Genes: WP_046695823.1 or WP_063514032.1 or WP_063514603.1

5. 3-oxoacyl-[acyl-carrier-protein] reductase (n-C6:0) (3OAR60), EC 2.3.1.86
   3-Oxohexanoyl-[acyl-carrier protein] + H+ + NADPH ⇌ (R)-3-Hydroxyhexanoyl-[acyl-carrier protein] + NADP+  (cytosol)
   Genes: WP_063514432.1 or WP_063514547.1

6. 3-hydroxyacyl-[acyl-carrier-protein] dehydratase (n-C6:0) (3HAD60), EC 4.2.1.59
   (R)-3-Hydroxyhexanoyl-[acyl-carrier protein] → H2O + Trans-Hex-2-enoyl-[acyl-carrier protein]  (cytosol)
   Genes: WP_063513878.1

7. Enoyl-[acyl-carrier-protein] reductase (NADH) (n-C6:0) (EAR60x), EC 2.3.1.-
   H+ + NADH + Trans-Hex-2-enoyl-[acyl-carrier protein] → Hexanoyl-ACP (n-C6:0ACP) + NAD+  (cytosol)
   Genes: WP_063513862.1

8. 3-oxoacyl-[acyl-carrier-protein] synthase (n-C8:0) (3OAS80), EC 2.3.1.86
   H+ + Hexanoyl-ACP (n-C6:0ACP) + Malonyl-[acyl-carrier protein] → 3-Oxooctanoyl-[acyl-carrier protein] + Acyl carrier protein + CO2  (cytosol)
   Genes: WP_046695823.1 or WP_063514032.1 or WP_063514603.1

9. 3-oxoacyl-[acyl-carrier-protein] reductase (n-C8:0) (3OAR80), EC 2.3.1.86
   3-Oxooctanoyl-[acyl-carrier protein] + H+ + NADPH ⇌ (R)-3-Hydroxyoctanoyl-[acyl-carrier protein] + NADP+  (cytosol)
   Genes: WP_063514432.1 or WP_063514547.1

10. 3-hydroxyacyl-[acyl-carrier-protein] dehydratase (n-C8:0) (3HAD80), EC 4.2.1.59
   (R)-3-Hydroxyoctanoyl-[acyl-carrier protein] → H2O + Trans-Oct-2-enoyl-[acyl-carrier protein]  (cytosol)
   Genes: WP_063513878.1

11. Enoyl-[acyl-carrier-protein] reductase (NADH) (n-C8:0) (EAR80x), EC 2.3.1.-
   H+ + NADH + Trans-Oct-2-enoyl-[acyl-carrier protein] → NAD+ + Octanoyl-ACP (n-C8:0ACP)  (cytosol)
   Genes: WP_063513862.1

12. 3-oxoacyl-[acyl-carrier-protein] synthase (n-C10:0) (3OAS100), EC 2.3.1.86
   H+ + Malonyl-[acyl-carrier protein] + Octanoyl-ACP (n-C8:0ACP) → 3-Oxodecanoyl-[acyl-carrier protein] + Acyl carrier protein + CO2  (cytosol)
   Genes: WP_046695823.1 or WP_063514032.1 or WP_063514603.1

13. 3-oxoacyl-[acyl-carrier-protein] reductase (n-C10:0) (3OAR100), EC 2.3.1.86
   3-Oxodecanoyl-[acyl-carrier protein] + H+ + NADPH ⇌ (R)-3-Hydroxydecanoyl-[acyl-carrier protein] + NADP+  (cytosol)
   Genes: WP_063514432.1 or WP_063514547.1

14. 3-hydroxyacyl-[acyl-carrier-protein] dehydratase (n-C10:0) (3HAD100), EC 4.2.1.59
   (R)-3-Hydroxydecanoyl-[acyl-carrier protein] → H2O + Trans-Dec-2-enoyl-[acyl-carrier protein]  (cytosol)
   Genes: WP_063513878.1

15. Enoyl-[acyl-carrier-protein] reductase (NADH) (n-C10:0) (EAR100x), EC 2.3.1.-
   H+ + NADH + Trans-Dec-2-enoyl-[acyl-carrier protein] → Decanoyl-ACP (n-C10:0ACP) + NAD+  (cytosol)
   Genes: WP_063513862.1

16. 3-oxoacyl-[acyl-carrier-protein] synthase (n-C12:0) (3OAS120), EC 2.3.1.86
   Decanoyl-ACP (n-C10:0ACP) + H+ + Malonyl-[acyl-carrier protein] → 3-Oxododecanoyl-[acyl-carrier protein] + Acyl carrier protein + CO2  (cytosol)
   Genes: WP_046695823.1 or WP_063514032.1 or WP_063514603.1

17. 3-oxoacyl-[acyl-carrier-protein] reductase (n-C12:0) (3OAR120), EC 2.3.1.86
   3-Oxododecanoyl-[acyl-carrier protein] + H+ + NADPH ⇌ (R)-3-Hydroxydodecanoyl-[acyl-carrier protein] + NADP+  (cytosol)
   Genes: WP_063514432.1 or WP_063514547.1

18. 3-hydroxyacyl-[acyl-carrier-protein] dehydratase (n-C12:0) (3HAD120), EC 4.2.1.59
   (R)-3-Hydroxydodecanoyl-[acyl-carrier protein] → H2O + Trans-Dodec-2-enoyl-[acyl-carrier protein]  (cytosol)
   Genes: WP_063513878.1

19. Enoyl-[acyl-carrier-protein] reductase (NADH) (n-C12:0) (EAR120x), EC 2.3.1.-
   H+ + NADH + Trans-Dodec-2-enoyl-[acyl-carrier protein] → Dodecanoyl-ACP (n-C12:0ACP) + NAD+  (cytosol)
   Genes: WP_063513862.1

20. 3-oxoacyl-[acyl-carrier-protein] synthase (n-C14:0) (3OAS140), EC 2.3.1.86
   Dodecanoyl-ACP (n-C12:0ACP) + H+ + Malonyl-[acyl-carrier protein] → 3-Oxotetradecanoyl-[acyl-carrier protein] + Acyl carrier protein + CO2  (cytosol)
   Genes: WP_046695823.1 or WP_063514032.1 or WP_063514603.1

21. 3-oxoacyl-[acyl-carrier-protein] reductase (n-C14:0) (3OAR140), EC 2.3.1.86
   3-Oxotetradecanoyl-[acyl-carrier protein] + H+ + NADPH ⇌ (R)-3-Hydroxytetradecanoyl-[acyl-carrier protein] + NADP+  (cytosol)
   Genes: WP_063514432.1 or WP_063514547.1

22. 3-hydroxyacyl-[acyl-carrier-protein] dehydratase (n-C14:0) (3HAD140), EC 4.2.1.59
   (R)-3-Hydroxytetradecanoyl-[acyl-carrier protein] → H2O + Trans-Tetradec-2-enoyl-[acyl-carrier protein]  (cytosol)
   Genes: WP_063513878.1

23. Enoyl-[acyl-carrier-protein] reductase (NADH) (n-C14:0) (EAR140x), EC 2.3.1.-
   H+ + NADH + Trans-Tetradec-2-enoyl-[acyl-carrier protein] → Myristoyl-ACP (n-C14:0ACP) + NAD+  (cytosol)
   Genes: WP_063513862.1

24. 3-oxoacyl-[acyl-carrier-protein] synthase (n-C16:0) (3OAS160), EC 2.3.1.86
   H+ + Malonyl-[acyl-carrier protein] + Myristoyl-ACP (n-C14:0ACP) → 3-Oxohexadecanoyl-[acyl-carrier protein] + Acyl carrier protein + CO2  (cytosol)
   Genes: WP_046695823.1 or WP_063514032.1 or WP_063514603.1

25. 3-oxoacyl-[acyl-carrier-protein] reductase (n-C16:0) (3OAR160), EC 2.3.1.86
   3-Oxohexadecanoyl-[acyl-carrier protein] + H+ + NADPH ⇌ R-3-hydroxypalmitoyl-[acyl-carrier protein] + NADP+  (cytosol)
   Genes: WP_063514432.1 or WP_063514547.1

26. 3-hydroxyacyl-[acyl-carrier-protein] dehydratase (n-C16:0) (3HAD160), EC 4.2.1.59
   R-3-hydroxypalmitoyl-[acyl-carrier protein] → H2O + Trans-Hexadec-2-enoyl-[acyl-carrier protein]  (cytosol)
   Genes: WP_063513878.1

27. Enoyl-[acyl-carrier-protein] reductase (NADH) (n-C16:0) (EAR160x), EC 1.3.1.9
   H+ + NADH + Trans-Hexadec-2-enoyl-[acyl-carrier protein] → NAD+ + Palmitoyl-ACP (n-C16:0ACP)  (cytosol)
   Genes: WP_063513862.1

28. 3-oxoacyl-[acyl-carrier-protein] synthase (n-C18:0) (3OAS180), EC 2.3.1.41
   H+ + Malonyl-[acyl-carrier protein] + Palmitoyl-ACP (n-C16:0ACP) → 3-Oxooctadecanoyl-[acyl-carrier protein] + Acyl carrier protein + CO2  (cytosol)
   Genes: WP_046695823.1 or WP_063514032.1 or WP_063514603.1

29. 3-oxoacyl-[acyl-carrier-protein] reductase (n-C18:0) (3OAR180), EC 1.1.1.100
   3-Oxooctadecanoyl-[acyl-carrier protein] + H+ + NADPH ⇌ (R)-3-Hydroxyoctadecanoyl-[acyl-carrier protein] + NADP+  (cytosol)
   Genes: WP_063514432.1 or WP_063514547.1

30. 3-hydroxyacyl-[acyl-carrier-protein] dehydratase (n-C18:0) (3HAD180), EC 4.2.1.61
   (R)-3-Hydroxyoctadecanoyl-[acyl-carrier protein] → H2O + Trans-octadec-2-enoyl-[acyl-carrier protein]  (cytosol)
   Genes: WP_063513878.1

31. Enoyl-[acyl-carrier-protein] reductase (NADH) (n-C18:0) (EAR180x), EC 1.3.1.9
   H+ + NADH + Trans-octadec-2-enoyl-[acyl-carrier protein] → NAD+ + Octadecanoyl-ACP (n-C18:0ACP)  (cytosol)
   Genes: WP_063513862.1

32. Enoyl-[acyl-carrier-protein] reductase (NADPH) (n-C18:0) (EAR180y), EC 1.3.1.10
   H+ + NADPH + Trans-octadec-2-enoyl-[acyl-carrier protein] → NADP+ + Octadecanoyl-ACP (n-C18:0ACP)  (cytosol)
   Genes: WP_063513862.1

33. Acyl-[acyl-carrier-protein] synthetase (n-C14:0) (AACPS1), EC 6.2.1.20
   Acyl carrier protein + ATP + Tetradecanoate (n-C14:0) → AMP + Myristoyl-ACP (n-C14:0ACP) + Diphosphate  (cytosol)
   Genes: WP_063513853.1

34. Acyl-[acyl-carrier-protein] synthetase  (n-C14:1) (AACPS2), EC 6.2.1.20
   Acyl carrier protein + ATP + Tetradecenoate (n-C14:1) → AMP + Diphosphate + Cis-tetradec-7-enoyl-[acyl-carrier protein] (n-C14:1)  (cytosol)
   Genes: WP_063513853.1

35. 3-oxoacyl-[acyl-carrier-protein] synthase (n-C16:1) (3OAS161), EC 2.3.1.41
   H+ + Malonyl-[acyl-carrier protein] + Cis-tetradec-7-enoyl-[acyl-carrier protein] (n-C14:1) → 3-oxo-cis-palm-9-eoyl-[acyl-carrier protein] + Acyl carrier protein + CO2  (cytosol)
   Genes: WP_063514032.1 or WP_063514603.1

36. 3-oxoacyl-[acyl-carrier-protein] reductase (n-C16:1) (3OAR161), EC 1.1.1.100
   3-oxo-cis-palm-9-eoyl-[acyl-carrier protein] + H+ + NADPH → (R)-3-hydroxy-cis-palm-9-eoyl-[acyl-carrier protein] + NADP+  (cytosol)
   Genes: WP_063514432.1 or WP_063514547.1

37. 3-hydroxyacyl-[acyl-carrier-protein] dehydratase (n-C16:1) (3HAD161), EC 4.2.1.61
   (R)-3-hydroxy-cis-palm-9-eoyl-[acyl-carrier protein] → H2O + Trans-3-cis-9-palmitoleoyl-[acyl-carrier protein]  (cytosol)
   Genes: WP_063513878.1

38. Enoyl-[acyl-carrier-protein] reductase (NADH) (n-C16:1) (EAR161x), EC 1.3.1.9
   H+ + NADH + Trans-3-cis-9-palmitoleoyl-[acyl-carrier protein] → Cis-hexadec-9-enoyl-[acyl-carrier protein] (n-C16:1) + NAD+  (cytosol)
   Genes: WP_063513862.1

39. 3-oxoacyl-[acyl-carrier-protein] synthase (n-C18:1) (3OAS181), EC 2.3.1.179
   H+ + Cis-hexadec-9-enoyl-[acyl-carrier protein] (n-C16:1) + Malonyl-[acyl-carrier protein] → 3-oxo-cis-vacc-11-enoyl-[acyl-carrier protein] + Acyl carrier protein + CO2  (cytosol)
   Genes: WP_046695823.1 or WP_063514032.1 or WP_063514603.1

40. 3-oxoacyl-[acyl-carrier-protein] reductase (n-C18:1) (3OAR181), EC 1.1.1.100
   3-oxo-cis-vacc-11-enoyl-[acyl-carrier protein] + H+ + NADPH → (R)-3-hydroxy-cis-vacc-11-enoyl-[acyl-carrier protein] + NADP+  (cytosol)
   Genes: WP_063514432.1 or WP_063514547.1

41. 3-hydroxyacyl-[acyl-carrier-protein] dehydratase (n-C18:1) (3HAD181), EC 4.2.1.61
   (R)-3-hydroxy-cis-vacc-11-enoyl-[acyl-carrier protein] → H2O + Trans-3-cis-11-vacceoyl-[acyl-carrier protein]  (cytosol)
   Genes: WP_063513878.1

42. Enoyl-[acyl-carrier-protein] reductase (NADH) (n-C18:1) (EAR181x), EC 1.3.1.9
   H+ + NADH + Trans-3-cis-11-vacceoyl-[acyl-carrier protein] → NAD+ + Cis-octadec-11-enoyl-[acyl-carrier protein] (n-C18:1)  (cytosol)
   Genes: WP_063513862.1

43. Enoyl-[acyl-carrier-protein] reductase (NADPH) (n-C18:1) (EAR181y), EC 1.3.1.10
   H+ + NADPH + Trans-3-cis-11-vacceoyl-[acyl-carrier protein] → NADP+ + Cis-octadec-11-enoyl-[acyl-carrier protein] (n-C18:1)  (cytosol)
   Genes: WP_063513862.1

44. Acyl-[acyl-carrier-protein] synthetase  (n-C16:0) (AACPS3), EC 6.2.1.20
   Acyl carrier protein + ATP + Hexadecanoate (n-C16:0) → AMP + Palmitoyl-ACP (n-C16:0ACP) + Diphosphate  (cytosol)
   Genes: WP_063513853.1

45. Acyl-[acyl-carrier-protein] synthetase  (n-C16:1) (AACPS4)
   Acyl carrier protein + ATP + Hexadecenoate (n-C16:1) → AMP + Cis-hexadec-9-enoyl-[acyl-carrier protein] (n-C16:1) + Diphosphate  (cytosol)
   Genes: WP_063513853.1

46. Acyl-[acyl-carrier-protein] synthetase  (n-C18:1) (AACPS5)
   Acyl carrier protein + ATP + Octadecenoate (n-C18:1) → AMP + Cis-octadec-11-enoyl-[acyl-carrier protein] (n-C18:1) + Diphosphate  (cytosol)
   Genes: WP_063513853.1

47. Acyl-[acyl-carrier-protein] synthetase  (n-C18:0) (AACPS6), EC 6.2.1.20
   Acyl carrier protein + ATP + Octadecanoate (n-C18:0) → AMP + Octadecanoyl-ACP (n-C18:0ACP) + Diphosphate  (cytosol)
   Genes: WP_063513853.1

48. Acyl-[acyl-carrier-protein] synthetase  (n-C12:0) (AACPS7), EC 6.2.1.
   Acyl carrier protein + ATP + Dodecanoate (n-C12:0) → AMP + Dodecanoyl-ACP (n-C12:0ACP) + Diphosphate  (cytosol)
   Genes: WP_063513853.1

49. Acyl-[acyl-carrier-protein] synthetase  (n-C10:0) (AACPS8), EC 6.2.1.20
   Acyl carrier protein + ATP + Decanoate (n-C10:0) → AMP + Decanoyl-ACP (n-C10:0ACP) + Diphosphate  (cytosol)
   Genes: WP_063513853.1

50. Acyl-[acyl-carrier-protein] synthetase  (n-C8:0) (AACPS9), EC 6.2.1.
   Acyl carrier protein + ATP + Octanoate (n-C8:0) → AMP + Octanoyl-ACP (n-C8:0ACP) + Diphosphate  (cytosol)
   Genes: WP_063513853.1

51. Enoyl-[acyl-carrier-protein] reductase (NADPH) (n-C16:1) (EAR161y), EC 1.3.1.10
   H+ + NADPH + Trans-3-cis-9-palmitoleoyl-[acyl-carrier protein] → Cis-hexadec-9-enoyl-[acyl-carrier protein] (n-C16:1) + NADP+  (cytosol)
   Genes: WP_063513862.1

52. Enoyl-[acyl-carrier-protein] reductase (NADPH) (n-C16:0) (EAR160y), EC 1.3.1.10
   H+ + NADPH + Trans-Hexadec-2-enoyl-[acyl-carrier protein] → NADP+ + Palmitoyl-ACP (n-C16:0ACP)  (cytosol)
   Genes: WP_063513862.1

53. Enoyl-[acyl-carrier-protein] reductase (NADPH) (n-C14:0) (EAR140y), EC 2.3.1.86
   H+ + NADPH + Trans-Tetradec-2-enoyl-[acyl-carrier protein] → Myristoyl-ACP (n-C14:0ACP) + NADP+  (cytosol)
   Genes: WP_063513862.1

54. Enoyl-[acyl-carrier-protein] reductase (NADPH) (n-C12:0) (EAR120y), EC 2.3.1.86
   H+ + NADPH + Trans-Dodec-2-enoyl-[acyl-carrier protein] → Dodecanoyl-ACP (n-C12:0ACP) + NADP+  (cytosol)
   Genes: WP_063513862.1

55. Enoyl-[acyl-carrier-protein] reductase (NADPH) (n-C10:0) (EAR100y), EC 2.3.1.86
   H+ + NADPH + Trans-Dec-2-enoyl-[acyl-carrier protein] → Decanoyl-ACP (n-C10:0ACP) + NADP+  (cytosol)
   Genes: WP_063513862.1

56. Trans-2-decenoyl-ACP isomerase (T2DECAI)
   Trans-Dec-2-enoyl-[acyl-carrier protein] ⇌ Cis-dec-3-enoyl-[acyl-carrier protein] (n-C10:1)  (cytosol)

57. 3-oxoacyl-[acyl-carrier-protein] synthase (n-C12:1) (3OAS121), EC 2.3.1.41
   Cis-dec-3-enoyl-[acyl-carrier protein] (n-C10:1) + H+ + Malonyl-[acyl-carrier protein] → 3-oxo-cis-dodec-5-enoyl-[acyl-carrier protein] + Acyl carrier protein + CO2  (cytosol)
   Genes: WP_063514032.1 or WP_063514603.1

58. 3-oxoacyl-[acyl-carrier-protein] reductase (n-C12:1) (3OAR121), EC 1.1.1.100
   3-oxo-cis-dodec-5-enoyl-[acyl-carrier protein] + H+ + NADPH → (R)-3-hydroxy-cis-dodec-5-enoyl-[acyl-carrier protein] + NADP+  (cytosol)
   Genes: WP_063514432.1 or WP_063514547.1

59. 3-hydroxyacyl-[acyl-carrier-protein] dehydratase (n-C12:1) (3HAD121), EC 4.2.1.61
   (R)-3-hydroxy-cis-dodec-5-enoyl-[acyl-carrier protein] → H2O + Trans-3-cis-5-dodecenoyl-[acyl-carrier protein]  (cytosol)
   Genes: WP_063513878.1

60. Enoyl-[acyl-carrier-protein] reductase (NADH) (n-C12:1) (EAR121x), EC 1.3.1.9
   H+ + NADH + Trans-3-cis-5-dodecenoyl-[acyl-carrier protein] → Cis-dodec-5-enoyl-[acyl-carrier protein] (n-C12:1) + NAD+  (cytosol)
   Genes: WP_063513862.1

61. 3-oxoacyl-[acyl-carrier-protein] synthase (n-C14:1) (3OAS141), EC 2.3.1.41
   Cis-dodec-5-enoyl-[acyl-carrier protein] (n-C12:1) + H+ + Malonyl-[acyl-carrier protein] → 3-oxo-cis-myristol-7-eoyl-[acyl-carrier protein] + Acyl carrier protein + CO2  (cytosol)
   Genes: WP_063514032.1 or WP_063514603.1

62. 3-oxoacyl-[acyl-carrier-protein] reductase (n-C14:1) (3OAR141), EC 1.1.1.100
   3-oxo-cis-myristol-7-eoyl-[acyl-carrier protein] + H+ + NADPH → (R)-3-hydroxy-cis-myristol-7-eoyl-[acyl-carrier protein] + NADP+  (cytosol)
   Genes: WP_063514432.1 or WP_063514547.1

63. 3-hydroxyacyl-[acyl-carrier-protein] dehydratase (n-C14:1) (3HAD141), EC 4.2.1.61
   (R)-3-hydroxy-cis-myristol-7-eoyl-[acyl-carrier protein] → H2O + Trans-3-cis-7-myristoleoyl-[acyl-carrier protein]  (cytosol)
   Genes: WP_063513878.1

64. Enoyl-[acyl-carrier-protein] reductase (NADH) (n-C14:1) (EAR141x), EC 1.3.1.9
   H+ + NADH + Trans-3-cis-7-myristoleoyl-[acyl-carrier protein] → NAD+ + Cis-tetradec-7-enoyl-[acyl-carrier protein] (n-C14:1)  (cytosol)
   Genes: WP_063513862.1

65. Enoyl-[acyl-carrier-protein] reductase (NADPH) (n-C14:1) (EAR141y), EC 1.3.1.10
   H+ + NADPH + Trans-3-cis-7-myristoleoyl-[acyl-carrier protein] → NADP+ + Cis-tetradec-7-enoyl-[acyl-carrier protein] (n-C14:1)  (cytosol)
   Genes: WP_063513862.1

66. Enoyl-[acyl-carrier-protein] reductase (NADPH) (n-C12:1) (EAR121y), EC 1.3.1.10
   H+ + NADPH + Trans-3-cis-5-dodecenoyl-[acyl-carrier protein] → Cis-dodec-5-enoyl-[acyl-carrier protein] (n-C12:1) + NADP+  (cytosol)
   Genes: WP_063513862.1

67. Enoyl-[acyl-carrier-protein] reductase (NADPH) (n-C8:0) (EAR80y), EC 2.3.1.86
   H+ + NADPH + Trans-Oct-2-enoyl-[acyl-carrier protein] → NADP+ + Octanoyl-ACP (n-C8:0ACP)  (cytosol)
   Genes: WP_063513862.1

68. Enoyl-[acyl-carrier-protein] reductase (NADPH) (n-C6:0) (EAR60y), EC 2.3.1.86
   H+ + NADPH + Trans-Hex-2-enoyl-[acyl-carrier protein] → Hexanoyl-ACP (n-C6:0ACP) + NADP+  (cytosol)
   Genes: WP_063513862.1

69. Enoyl-[acyl-carrier-protein] reductase (NADPH) (n-C4:0) (EAR40y), EC 2.3.1.86
   But-2-enoyl-[acyl-carrier protein] + H+ + NADPH → Butyryl-ACP (n-C4:0ACP) + NADP+  (cytosol)
   Genes: WP_063513862.1

70. D-alanine-D-alanine ligase (reversible) (ALAALAr), EC 6.3.2.4
   2 D-Alanine + ATP ⇌ ADP + D-Alanyl-D-alanine + H+ + Phosphate  (cytosol)
   Genes: WP_063514477.1

71. UDP-N-acetylmuramoyl-L-alanyl-D-glutamyl-meso-2,6-diaminopimeloyl-D-alanyl-D-alanine synthetase (UGMDDS), EC 6.3.2.10
   D-Alanyl-D-alanine + ATP + UDP-N-acetylmuramoyl-L-alanyl-D-gamma-glutamyl-meso-2,6-diaminopimelate → ADP + H+ + Phosphate + UDP-N-acetylmuramoyl-L-alanyl-D-glutamyl-meso-2,6-diaminopimeloyl-D-alanyl-D-alanine  (cytosol)
   Genes: WP_063513385.1

72. Phospho-N-acetylmuramoyl-pentapeptide-transferase (meso-2,6-diaminopimelate) (PAPPT3), EC 2.7.8.13
   Undecaprenyl phosphate + UDP-N-acetylmuramoyl-L-alanyl-D-glutamyl-meso-2,6-diaminopimeloyl-D-alanyl-D-alanine → Undecaprenyl-diphospho-N-acetylmuramoyl-L-alanyl-D-glutamyl-meso-2,6-diaminopimeloyl-D-alanyl-D-alanine + UMP  (cytosol)
   Genes: WP_063513386.1

73. UDP-N-acetylglucosamine-N-acetylmuramyl-(pentapeptide)pyrophosphoryl-undecaprenol N-acetylglucosamine transferase (UAGPT3), EC 2.4.1.227
   UDP-N-acetyl-D-glucosamine + Undecaprenyl-diphospho-N-acetylmuramoyl-L-alanyl-D-glutamyl-meso-2,6-diaminopimeloyl-D-alanyl-D-alanine → H+ + Undecaprenyl-diphospho-N-acetylmuramoyl-(N-acetylglucosamine)-L-ala-D-glu-meso-2,6-diaminopimeloyl-D-ala-D-ala + UDP  (cytosol)
   Genes: WP_063514479.1

74. Fatty-acid-CoA ligase (decanoate transport via vectoral Co-A coupling) (FACOAL100t2pp)
   ATP [cytosol] + CoA [cytosol] + Decanoate (n-C10:0) [periplasm] + H+ [periplasm] → AMP [cytosol] + Decanoyl-CoA (n-C10:0CoA) [cytosol] + H+ [cytosol] + Diphosphate [cytosol]
   Genes: WP_063513645.1

75. Fatty-acid-CoA thioesterase (decanoate) (FACOAE100), EC 3.1.2.2
   Decanoyl-CoA (n-C10:0CoA) + H2O → CoA + Decanoate (n-C10:0) + H+  (cytosol)
   Genes: WP_063514794.1

76. Fatty-acid-CoA ligase (dodecanoate transport via vectoral Co-A coupling) (FACOAL120t2pp)
   ATP [cytosol] + CoA [cytosol] + Dodecanoate (n-C12:0) [periplasm] + H+ [periplasm] → AMP [cytosol] + Dodecanoyl-CoA (n-C12:0CoA) [cytosol] + H+ [cytosol] + Diphosphate [cytosol]
   Genes: WP_063513645.1

77. Fatty-acid-CoA thioesterase (dodecanoate) (FACOAE120), EC 3.1.2.2
   Dodecanoyl-CoA (n-C12:0CoA) + H2O → CoA + Dodecanoate (n-C12:0) + H+  (cytosol)
   Genes: WP_063514794.1

78. Fatty-acid-CoA ligase (tetradecanoate transport via vectoral Co-A coupling) (FACOAL140t2pp)
   ATP [cytosol] + CoA [cytosol] + H+ [periplasm] + Tetradecanoate (n-C14:0) [periplasm] → AMP [cytosol] + H+ [cytosol] + Diphosphate [cytosol] + Tetradecanoyl-CoA (n-C14:0CoA) [cytosol]
   Genes: WP_063513645.1

79. Fatty-acid-CoA thioesterase (tetradecanoate) (FACOAE140), EC 3.1.2.2
   H2O + Tetradecanoyl-CoA (n-C14:0CoA) → CoA + H+ + Tetradecanoate (n-C14:0)  (cytosol)
   Genes: WP_029103270.1 or WP_063514794.1

80. Fatty-acid-CoA ligase (tetradecenoate transport via vectoral Co-A coupling) (FACOAL141t2pp)
   ATP [cytosol] + CoA [cytosol] + H+ [periplasm] + Tetradecenoate (n-C14:1) [periplasm] → AMP [cytosol] + H+ [cytosol] + Diphosphate [cytosol] + Tetradecenoyl-CoA (n-C14:1CoA) [cytosol]
   Genes: WP_063513645.1

81. Fatty-acid-CoA thioesterase (tetradecenoate) (FACOAE141)
   H2O + Tetradecenoyl-CoA (n-C14:1CoA) → CoA + H+ + Tetradecenoate (n-C14:1)  (cytosol)
   Genes: WP_063514794.1

82. Fatty-acid-CoA ligase (hexadecanoate transport via vectoral Co-A coupling) (FACOAL160t2pp)
   ATP [cytosol] + CoA [cytosol] + H+ [periplasm] + Hexadecanoate (n-C16:0) [periplasm] → AMP [cytosol] + H+ [cytosol] + Palmitoyl-CoA (n-C16:0CoA) [cytosol] + Diphosphate [cytosol]
   Genes: WP_063513645.1

83. Fatty-acid-CoA thioesterase (hexadecanoate) (FACOAE160), EC 3.1.2.22
   H2O + Palmitoyl-CoA (n-C16:0CoA) → CoA + H+ + Hexadecanoate (n-C16:0)  (cytosol)
   Genes: WP_029103270.1 or WP_063514794.1

84. Fatty-acid-CoA ligase (hexadecenoate transport via vectoral Co-A coupling) (FACOAL161t2pp)
   ATP [cytosol] + CoA [cytosol] + H+ [periplasm] + Hexadecenoate (n-C16:1) [periplasm] → AMP [cytosol] + H+ [cytosol] + Hexadecenoyl-CoA (n-C16:1CoA) [cytosol] + Diphosphate [cytosol]
   Genes: WP_063513645.1

85. Fatty-acid-CoA thioesterase (hexadecenoate) (FACOAE161)
   H2O + Hexadecenoyl-CoA (n-C16:1CoA) → CoA + H+ + Hexadecenoate (n-C16:1)  (cytosol)
   Genes: WP_029103270.1 or WP_063514794.1

86. Fatty-acid-CoA ligase (octadecanoate transport via vectoral Co-A coupling) (FACOAL180t2pp)
   ATP [cytosol] + CoA [cytosol] + H+ [periplasm] + Octadecanoate (n-C18:0) [periplasm] → AMP [cytosol] + H+ [cytosol] + Diphosphate [cytosol] + Stearoyl-CoA (n-C18:0CoA) [cytosol]
   Genes: WP_063513645.1

87. Fatty-acid-CoA thioesterase (octadecanoate) (FACOAE180), EC 3.1.2.2
   H2O + Stearoyl-CoA (n-C18:0CoA) → CoA + H+ + Octadecanoate (n-C18:0)  (cytosol)
   Genes: WP_063514794.1

88. Fatty-acid-CoA ligase (octadecenoate transport via vectoral Co-A coupling) (FACOAL181t2pp)
   ATP [cytosol] + CoA [cytosol] + H+ [periplasm] + Octadecenoate (n-C18:1) [periplasm] → AMP [cytosol] + H+ [cytosol] + Octadecenoyl-CoA (n-C18:1CoA) [cytosol] + Diphosphate [cytosol]
   Genes: WP_063513645.1

89. Fatty-acid-CoA thioesterase (octadecenoate) (FACOAE181)
   H2O + Octadecenoyl-CoA (n-C18:1CoA) → CoA + H+ + Octadecenoate (n-C18:1)  (cytosol)
   Genes: WP_063514794.1

90. Fatty-acid-CoA ligase (hexanoate transport via vectoral Co-A coupling) (FACOAL60t2pp)
   ATP [cytosol] + CoA [cytosol] + H+ [periplasm] + Hexanoate (n-C6:0) [periplasm] → AMP [cytosol] + H+ [cytosol] + Hexanoyl-CoA (n-C6:0CoA) [cytosol] + Diphosphate [cytosol]
   Genes: WP_063513645.1

91. Fatty-acid-CoA thioesterase (hexanoate) (FACOAE60)
   H2O + Hexanoyl-CoA (n-C6:0CoA) → CoA + H+ + Hexanoate (n-C6:0)  (cytosol)
   Genes: WP_063514794.1

92. Fatty-acid-CoA ligase (octanoate transport via vectoral Co-A coupling) (FACOAL80t2pp)
   ATP [cytosol] + CoA [cytosol] + H+ [periplasm] + Octanoate (n-C8:0) [periplasm] → AMP [cytosol] + H+ [cytosol] + Octanoyl-CoA (n-C8:0CoA) [cytosol] + Diphosphate [cytosol]
   Genes: WP_063513645.1

93. Fatty-acid-CoA thioesterase (octanoate) (FACOAE80)
   H2O + Octanoyl-CoA (n-C8:0CoA) → CoA + H+ + Octanoate (n-C8:0)  (cytosol)
   Genes: WP_063514794.1

94. Glucosamine-1-phosphate N-acetyltransferase (G1PACT), EC 2.3.1.157
   Acetyl-CoA + D-Glucosamine 1-phosphate → N-Acetyl-D-glucosamine 1-phosphate + CoA + H+  (cytosol)
   Genes: WP_063513354.1

95. UDP-N-acetylglucosamine diphosphorylase (UAGDP), EC 2.7.7.23
   N-Acetyl-D-glucosamine 1-phosphate + H+ + UTP → Diphosphate + UDP-N-acetyl-D-glucosamine  (cytosol)
   Genes: WP_063513354.1

96. UDP-N-acetylglucosamine 1-carboxyvinyltransferase (UAGCVT), EC 2.5.1.7
   Phosphoenolpyruvate + UDP-N-acetyl-D-glucosamine → Phosphate + UDP-N-acetyl-3-O-(1-carboxyvinyl)-D-glucosamine  (cytosol)
   Genes: WP_063513394.1

97. UDP-N-acetylenolpyruvoylglucosamine reductase (UAPGR), EC 1.3.1.98
   H+ + NADPH + UDP-N-acetyl-3-O-(1-carboxyvinyl)-D-glucosamine → NADP+ + UDP-N-acetylmuramate  (cytosol)
   Genes: WP_084260591.1

98. UDP-N-acetylmuramoyl-L-alanine synthetase (UAMAS), EC 6.3.2.8
   L-Alanine + ATP + UDP-N-acetylmuramate → ADP + H+ + Phosphate + UDP-N-acetylmuramoyl-L-alanine  (cytosol)
   Genes: WP_063514478.1

99. UDP-N-acetylmuramoyl-L-alanyl-D-glutamate synthetase (UAMAGS), EC 6.3.2.9
   ATP + D-Glutamate + UDP-N-acetylmuramoyl-L-alanine → ADP + H+ + Phosphate + UDP-N-acetylmuramoyl-L-alanyl-D-glutamate  (cytosol)
   Genes: WP_063513533.1

100. UDP-N-acetylmuramoyl-L-alanyl-D-glutamyl-meso-2,6-diaminopimelate synthetase (UAAGDS), EC 6.3.2.13
   Meso-2,6-Diaminoheptanedioate + ATP + UDP-N-acetylmuramoyl-L-alanyl-D-glutamate → ADP + H+ + Phosphate + UDP-N-acetylmuramoyl-L-alanyl-D-gamma-glutamyl-meso-2,6-diaminopimelate  (cytosol)
   Genes: WP_063513384.1

101. UTP-glucose-1-phosphate uridylyltransferase (irreversible) (GALUi), EC 2.7.7.9
   D-Glucose 1-phosphate + H+ + UTP → Diphosphate + UDPglucose  (cytosol)
   Genes: WP_063513301.1

102. UDPglucose 6-dehydrogenase (UDPGD), EC 1.1.1.22
   H2O + 2 NAD+ + UDPglucose → 3 H+ + 2 NADH + UDP-D-glucuronate  (cytosol)
   Genes: WP_063513303.1

103. Glutamine-fructose-6-phosphate transaminase (GF6PTA), EC 2.6.1.16
   D-Fructose 6-phosphate + L-Glutamine → D-Glucosamine 6-phosphate + L-Glutamate  (cytosol)
   Genes: WP_063514790.1

104. Phosphoglucosamine mutase (PGAMT), EC 5.4.2.10
   D-Glucosamine 1-phosphate ⇌ D-Glucosamine 6-phosphate  (cytosol)
   Genes: WP_063513752.1

105. Glutamate racemase (GLUR), EC 5.1.1.3
   D-Glutamate ⇌ L-Glutamate  (cytosol)
   Genes: WP_063513499.1

106. Myo-inositol 1-phosphatase (MI1PP), EC 3.1.3.25
   H2O + 1D-myo-Inositol 1-phosphate → Myo-Inositol + Phosphate  (cytosol)
   Genes: WP_063513711.1

107. Undecaprenyl-diphosphatase (UDCPDP)
   H2O + Undecaprenyl diphosphate → H+ + Phosphate + Undecaprenyl phosphate  (cytosol)
   Genes: WP_063514174.1

108. Undecaprenyl-diphosphatase (periplasm) (UDCPDPex)
   H2O + Undecaprenyl diphosphate → H+ + Phosphate + Undecaprenyl phosphate  (extracellular space)
   Genes: WP_063514174.1

109. GDP-mannose phyrophosphatase (GDPMNP), EC 3.6.1.21
   GDP-D-mannose + H2O → GMP + 2 H+ + D-Mannose 1-phosphate  (cytosol)

110. Mannose-1-phosphate guanylyltransferase (GDP) (MAN1PT2), EC 2.7.7.22
   GDP + H+ + D-Mannose 1-phosphate → GDP-D-mannose + Phosphate  (cytosol)
   Genes: WP_063513815.1 or WP_084260733.1

Genes: WP_063513878.1, WP_063514432.1, WP_063514547.1, WP_046695823.1, WP_063514032.1, WP_063514603.1, WP_063513853.1, WP_063514477.1, WP_063513862.1, WP_063514794.1, WP_029103270.1, WP_063513645.1, WP_063513354.1, WP_063513301.1, WP_063514790.1, WP_063513499.1, WP_063513815.1, WP_084260733.1, WP_063513711.1, WP_063513386.1, WP_063513752.1, WP_063513384.1, WP_063513394.1, WP_063514479.1, WP_063513533.1, WP_063514478.1, WP_084260591.1, WP_063514174.1, WP_063513303.1, WP_063513385.1